7,8-dihydroneopterin triphosphate biosynthesis in Roseovarius gaetbuli

Class: Cofactor biosynthesis. Proteins placed by automatic annotation (unreviewed entries).

Sub-pathway: 7,8-dihydroneopterin triphosphate from GTP
Step 1 of 1: GTP cyclohydrolase I (EC 3.5.4.16). Genes: folE2 (ROG8370_01779, A0A1X6Z696)
  GTP + H2O = 7,8-dihydroneopterin 3'-triphosphate + formate + H(+) [RHEA:17473]
